UDP-alpha-D-glucuronate biosynthesis in Tateyamaria omphalii

Class: Nucleotide-sugar biosynthesis. Proteins placed by automatic annotation (unreviewed entries).

Sub-pathway: UDP-alpha-D-glucuronate from UDP-alpha-D-glucose
Step 1 of 1: UDP-glucose 6-dehydrogenase (EC 1.1.1.22). Genes: BWR18_20775 (A0A1P8N1U7), BWR18_21185 (A0A1P8N220)
  UDP-alpha-D-glucose + 2 NAD(+) + H2O = UDP-alpha-D-glucuronate + 2 NADH + 3 H(+) [RHEA:23596]
